Terpenoid backbone biosynthesis - Arthrobacter oryzae
KEGG pathway aod00900
Organism: Arthrobacter oryzae (Prokaryotes > Bacteria > Actinomycetota > Arthrobacter)
Projected from a reference pathway through KEGG orthologs, so not all of it need apply to this organism.
Class: Metabolism > Metabolism of terpenoids and polyketides

Terpenoids, also known as isoprenoids, are a large class of natural products consisting of isoprene (C5) units. There are two biosynthetic pathways, the mevalonate pathway and the non-mevalonate pathway or the MEP/DOXP pathway, for the terpenoid building blocks: isopentenyl diphosphate (IPP) and dimethylallyl diphosphate (DMAPP). The action of prenyltransferases then generates higher-order building blocks: geranyl diphosphate (GPP), farsenyl diphosphate (FPP), and geranylgeranyl diphosphate (GGPP), which are the precursors of monoterpenoids (C10), sesquiterpenoids (C15), and diterpenoids (C20), respectively. Condensation of these building blocks gives rise to the precursors of sterols (C30) and carotenoids (C40). The MEP/DOXP pathway is absent in higher animals and fungi, but in green plants the MEP/DOXP and mevalonate pathways co-exist in separate cellular compartments. The MEP/DOXP pathway, operating in the plastids, is responsible for the formation of essential oil monoterpenes and linalyl acetate, some sesquiterpenes, diterpenes, and carotenoids and phytol. The mevalonate pathway, operating in the cytosol, gives rise to triterpenes, sterols, and most sesquiterpenes.

## C5 isoprenoid biosynthesis, non-mevalonate pathway (module M00096, partly present)
1) D-Glyceraldehyde 3-phosphate + Pyruvate <=> 1-Deoxy-D-xylulose 5-phosphate. Pyruvate + D-Glyceraldehyde 3-phosphate <=> 1-Deoxy-D-xylulose 5-phosphate + CO2 (R05636, EC 2.2.1.7). Catalysed by 1-deoxy-D-xylulose-5-phosphate synthase: dxs (Q8Z05_16000).
2) 1-Deoxy-D-xylulose 5-phosphate => 2-C-Methyl-D-erythritol 4-phosphate. 2-C-Methyl-D-erythritol 4-phosphate + NADP+ <=> 1-Deoxy-D-xylulose 5-phosphate + NADPH + H+ (R05688, EC 1.1.1.267). Catalysed by 1-deoxy-D-xylulose-5-phosphate reductoisomerase: dxr (Q8Z05_14770).
3) 2-C-Methyl-D-erythritol 4-phosphate => 4-(Cytidine 5'-diphospho)-2-C-methyl-D-erythritol. 2-C-Methyl-D-erythritol 4-phosphate + CTP <=> 4-(Cytidine 5'-diphospho)-2-C-methyl-D-erythritol + Diphosphate (R05633, EC 2.7.7.60). Catalysed by 2-C-methyl-D-erythritol 4-phosphate cytidylyltransferase: ispD (Q8Z05_11565).
4) 4-(Cytidine 5'-diphospho)-2-C-methyl-D-erythritol => 2-Phospho-4-(cytidine 5'-diphospho)-2-C-methyl-D-erythritol. 4-(Cytidine 5'-diphospho)-2-C-methyl-D-erythritol + ATP <=> 2-Phospho-4-(cytidine 5'-diphospho)-2-C-methyl-D-erythritol + ADP (R05634, EC 2.7.1.148). Catalysed by 4-diphosphocytidyl-2-C-methyl-D-erythritol kinase: Q8Z05_13925.
5) 2-Phospho-4-(cytidine 5'-diphospho)-2-C-methyl-D-erythritol => 2-C-Methyl-D-erythritol 2,4-cyclodiphosphate. 2-Phospho-4-(cytidine 5'-diphospho)-2-C-methyl-D-erythritol <=> 2-C-Methyl-D-erythritol 2,4-cyclodiphosphate + CMP (R05637, EC 4.6.1.12). Catalysed by 2-C-methyl-D-erythritol 2,4-cyclodiphosphate synthase: ispF (Q8Z05_11570).
6) 2-C-Methyl-D-erythritol 2,4-cyclodiphosphate => 1-Hydroxy-2-methyl-2-butenyl 4-diphosphate. 2-C-Methyl-D-erythritol 2,4-cyclodiphosphate + 2 Reduced ferredoxin <=> 1-Hydroxy-2-methyl-2-butenyl 4-diphosphate + H2O + 2 Oxidized ferredoxin (R08689, EC 1.17.7.1). Catalysed by (E)-4-hydroxy-3-methylbut-2-enyl-diphosphate synthase: ispG (Q8Z05_14795). Alternatively: 1-Hydroxy-2-methyl-2-butenyl 4-diphosphate + H2O + Oxidized flavodoxin <=> 2-C-Methyl-D-erythritol 2,4-cyclodiphosphate + Reduced flavodoxin (R10859, EC 1.17.7.3). Catalysed by (E)-4-hydroxy-3-methylbut-2-enyl-diphosphate synthase: ispG.
7) 1-Hydroxy-2-methyl-2-butenyl 4-diphosphate => Isopentenyl diphosphate. 1-Hydroxy-2-methyl-2-butenyl 4-diphosphate + 2 Reduced ferredoxin + 2 H+ <=> Isopentenyl diphosphate + 2 Oxidized ferredoxin + H2O (R05884, EC 1.17.7.4). Catalysed by 4-hydroxy-3-methylbut-2-en-1-yl diphosphate reductase: Q8Z05_01015.
8) Isopentenyl diphosphate <=> Dimethylallyl diphosphate. Reaction R01123. No gene is listed for this step.

## C10-C20 isoprenoid biosynthesis, bacteria (module M00364, partly present)
1) Dimethylallyl diphosphate + Isopentenyl diphosphate => Geranyl diphosphate. Dimethylallyl diphosphate + Isopentenyl diphosphate <=> Diphosphate + Geranyl diphosphate (R01658, EC 2.5.1.1). Catalysed by geranylgeranyl diphosphate synthase, type I: Q8Z05_15570.
2) Geranyl diphosphate + Isopentenyl diphosphate => trans,trans-Farnesyl diphosphate. Geranyl diphosphate + Isopentenyl diphosphate <=> Diphosphate + trans,trans-Farnesyl diphosphate (R02003, EC 2.5.1.10). Catalysed by geranylgeranyl diphosphate synthase, type I: Q8Z05_15570.
3) trans,trans-Farnesyl diphosphate + Isopentenyl diphosphate => Geranylgeranyl diphosphate. trans,trans-Farnesyl diphosphate + Isopentenyl diphosphate <=> Diphosphate + Geranylgeranyl diphosphate (R02061, EC 2.5.1.29). Catalysed by geranylgeranyl diphosphate synthase, type I: Q8Z05_15570.

## Further reactions
- Acetyl-CoA <=> Acetoacetyl-CoA. 2 Acetyl-CoA <=> CoA + Acetoacetyl-CoA (R00238, EC 2.3.1.9). Catalysed by acetyl-CoA C-acetyltransferase: Q8Z05_01805, Q8Z05_10415, Q8Z05_13650, Q8Z05_18510, Q8Z05_18670.
- Geranyl diphosphate + Isopentenyl diphosphate => 2-cis,6-trans-Farnesyl diphosphate. Geranyl diphosphate + Isopentenyl diphosphate <=> 2-cis,6-trans-Farnesyl diphosphate + Diphosphate (R08528, EC 2.5.1.68). Catalysed by short-chain Z-isoprenyl diphosphate synthase: Q8Z05_13725.
- 1-Hydroxy-2-methyl-2-butenyl 4-diphosphate => Dimethylallyl diphosphate. Dimethylallyl diphosphate + 2 Oxidized ferredoxin + H2O <=> 1-Hydroxy-2-methyl-2-butenyl 4-diphosphate + 2 Reduced ferredoxin + 2 H+ (R08210, EC 1.17.7.4). Catalysed by 4-hydroxy-3-methylbut-2-en-1-yl diphosphate reductase: Q8Z05_01015.
- trans,trans-Farnesyl diphosphate => di-trans,poly-cis-Undecaprenyl diphosphate. trans,trans-Farnesyl diphosphate + 8 Isopentenyl diphosphate <=> di-trans,poly-cis-Undecaprenyl diphosphate + 8 Diphosphate (R06447, EC 2.5.1.31). Catalysed by undecaprenyl diphosphate synthase: Q8Z05_19210.

## Compounds on the reference map, across all species
Pyruvate; Acetyl-CoA; D-Glyceraldehyde 3-phosphate; Isopentenyl diphosphate; Dimethylallyl diphosphate; Acetoacetyl-CoA; Geranyl diphosphate; Geranylgeranyl diphosphate; (S)-3-Hydroxy-3-methylglutaryl-CoA; (R)-Mevalonate; trans,trans-Farnesyl diphosphate; (R)-5-Phosphomevalonate; (2E,6E)-Farnesol; (R)-5-Diphosphomevalonate; all-trans-Hexaprenyl diphosphate; cis-1,4-Polyisoprene; 2-trans,6-trans-Farnesal; all-trans-Nonaprenyl diphosphate; all-trans-Octaprenyl diphosphate; all-trans-Heptaprenyl diphosphate; Protein C-terminal S-farnesyl-L-cysteine; di-trans,poly-cis-Undecaprenyl diphosphate; Protein C-terminal S-farnesyl-L-cysteine methyl ester; Phytyl diphosphate; ditrans,polycis-Polyprenyl diphosphate; Polyprenol; 2-C-Methyl-D-erythritol 4-phosphate; 4-(Cytidine 5'-diphospho)-2-C-methyl-D-erythritol; 2-Phospho-4-(cytidine 5'-diphospho)-2-C-methyl-D-erythritol; 1-Deoxy-D-xylulose 5-phosphate; 2-C-Methyl-D-erythritol 2,4-cyclodiphosphate; 1-Hydroxy-2-methyl-2-butenyl 4-diphosphate; Isoprene; 2-cis,6-trans-Farnesyl diphosphate; all-trans-Decaprenyl diphosphate; trans,octacis-Decaprenyl diphosphate; Farnesylcysteine; 2-cis,6-cis-Farnesyl diphosphate; tritrans,heptacis-Undecaprenyl diphosphate; trans,polycis-Polyprenyl diphosphate; S-Farnesyl protein; trans,trans-Farnesyl phosphate; Isopentenyl phosphate; (R)-Mevalonate 3-phosphate; (R)-Mevalonate 3,5-bisphosphate; trans-Anhydromevalonate 5-phosphate

## Related pathways
- Glycolysis / Gluconeogenesis; Ubiquinone and other terpenoid-quinone biosynthesis; Cysteine and methionine metabolism
